Organism: Camellia sinensis. Proteins placed by automatic annotation (unreviewed entries).

Member: cellulose synthase (UDP-forming) (EC 2.4.1.12). Genes: HYC85_031383 (A0A7J7FQF6), HYC85_027446 (A0A7J7G6S6), HYC85_018617 (A0A7J7GV48), HYC85_017998 (A0A7J7GVF0), HYC85_017144 (A0A7J7H577), HYC85_010517 (A0A7J7HI99), HYC85_010518 (A0A7J7HKR1), HYC85_008997 (A0A7J7HV81), HYC85_003969 (A0A7J7HXC6), HYC85_005722 (A0A7J7I1H1), HYC85_001588 (A0A7J7I626)
  [(1->4)-beta-D-glucosyl](n) + UDP-alpha-D-glucose = [(1->4)-beta-D-glucosyl](n+1) + UDP + H(+) [RHEA:19929]

Pathway: plant cellulose biosynthesis (glycan metabolism) in Camellia sinensis.
